A KEGG organism pathway
Organism: Haliovirga abyssi (Prokaryotes > Bacteria > Fusobacteriota > Haliovirga)
Derived from the reference map by orthology, which does not show that the pathway is active here.

Reactions:
Phosphatidate => CDP-diacylglycerol. CTP + Phosphatidate <=> Diphosphate + CDP-diacylglycerol (R01799, EC 2.7.7.41). Catalysed by phosphatidate cytidylyltransferase: HLVA_02400.
1,2-Diacyl-sn-glycerol => Phosphatidate. ATP + 1,2-Diacyl-sn-glycerol <=> ADP + Phosphatidate (R02240, EC 2.7.1.107). Catalysed by diacylglycerol kinase (ATP): HLVA_10290.
sn-Glycerol 3-phosphate <=> Glycerone phosphate. sn-Glycerol 3-phosphate + NAD+ <=> Glycerone phosphate + NADH + H+ (R00842, EC 1.1.1.94). Catalysed by glycerol-3-phosphate dehydrogenase (NAD(P)+): gpsA (HLVA_12150).
1-Acyl-sn-glycerol 3-phosphate => Phosphatidate. Phosphatidate + CoA <=> 1-Acyl-sn-glycerol 3-phosphate + Acyl-CoA (R02241, EC 2.3.1.51). Catalysed by 1-acyl-sn-glycerol-3-phosphate acyltransferase: plsC (HLVA_00780).
sn-Glycerol 3-phosphate <=> Glycerone phosphate. sn-Glycerol 3-phosphate + NADP+ <=> Glycerone phosphate + NADPH + H+ (R00844, EC 1.1.1.94). Catalysed by glycerol-3-phosphate dehydrogenase (NAD(P)+): gpsA.
sn-Glycerol 3-phosphate <=> Glycerone phosphate. sn-Glycerol 3-phosphate + FAD <=> Glycerone phosphate + FADH2 (R00848, EC 1.1.5.3). Catalysed by glycerol-3-phosphate dehydrogenase: HLVA_19620.
sn-Glycerol 3-phosphate => 1-Acyl-sn-glycerol 3-phosphate. Acyl phosphate + sn-Glycerol 3-phosphate <=> 1-Acyl-sn-glycerol 3-phosphate + Orthophosphate (R12241, EC 2.3.1.275). Catalysed by acyl phosphate:glycerol-3-phosphate acyltransferase: plsY (HLVA_12160).
CDP-diacylglycerol => Phosphatidylglycerophosphate. CDP-diacylglycerol + sn-Glycerol 3-phosphate <=> CMP + Phosphatidylglycerophosphate (R01801, EC 2.7.8.5). Catalysed by CDP-diacylglycerol---glycerol-3-phosphate 3-phosphatidyltransferase: HLVA_05590.
Phosphatidylglycerophosphate => Phosphatidylglycerol. Phosphatidylglycerophosphate + H2O <=> Phosphatidylglycerol + Orthophosphate (R02029, EC 3.1.3.27). Catalysed by phosphatidylglycerophosphatase A: HLVA_05960.

This pathway is Glycerophospholipid metabolism - Haliovirga abyssi.
KEGG pathway haby00564
Class: Metabolism > Lipid metabolism
